Glycerophospholipid metabolism in Sphingomonas xanthus

Class: Membrane lipid metabolism. Proteins placed by automatic annotation (unreviewed entries).

Member: glycerol-3-phosphate dehydrogenase [NAD(P)(+)] (EC 1.1.1.94); glycerol-3-phosphate dehydrogenase (NAD(+)) (EC 1.1.1.8). Genes: gpsA (FMM02_05805, A0A516IRI3)
  sn-glycerol 3-phosphate + NAD(+) = dihydroxyacetone phosphate + NADH + H(+) [RHEA:11092]
  sn-glycerol 3-phosphate + NADP(+) = dihydroxyacetone phosphate + NADPH + H(+) [RHEA:11096]
